Organism: Mycobacterium gordonae. Proteins placed by automatic annotation (unreviewed entries).

Sub-pathway: GMP from XMP (L-Gln route)
Step 1 of 1: GMP synthase (glutamine-hydrolyzing) (EC 6.3.5.2). Genes: guaA (AWC08_09435, A0A1X1VDE5)
  XMP + L-glutamine + ATP + H2O = GMP + L-glutamate + AMP + diphosphate + 2 H(+) [RHEA:11680]

Pathway: GMP biosynthesis (purine metabolism) in Mycobacterium gordonae.
